NAD biosynthesis in Natranaerobius thermophilus JWNM-WN-LF

Genome GCF_000020005.1 (Clostridia); 7 of 9 orthologous groups present.

- NadB, Aspartate oxidase (COG0029; EC 1.4.3.16): NTHER_RS12245 (WP_012448827.1, 604 aa), NTHER_RS13455 (WP_012449057.1, 538 aa)
  L-aspartate + O2 = iminosuccinate + H2O2
- NadA, Quinolinate synthase (COG0379; EC 2.5.1.72): NTHER_RS12240 (WP_012448826.1, 308 aa)
  iminosuccinate + dihydroxyacetone phosphate = quinolinate + phosphate + 2 H2O + H(+)
- NadC, Nicotinate-nucleotide pyrophosphorylase (COG0157; EC 2.4.2.19): NTHER_RS12250 (WP_012448828.1, 305 aa)
  nicotinate beta-D-ribonucleotide + CO2 + diphosphate = quinolinate + 5-phospho-alpha-D-ribose 1-diphosphate + 2 H(+)
- PncB, Nicotinate phosphoribosyltransferase (COG1488; EC 6.3.4.21): NTHER_RS00315 (WP_012446543.1, 346 aa)
  5-phospho-alpha-D-ribose 1-diphosphate + nicotinate + ATP + H2O = nicotinate beta-D-ribonucleotide + ADP + phosphate + diphosphate
- NadD, Nicotinate mononucleotide adenylyltransferase (COG1057; EC 2.7.7.18): NTHER_RS02810 (WP_012447015.1, 210 aa)
  nicotinate beta-D-ribonucleotide + ATP + H(+) = deamido-NAD(+) + diphosphate
- NadE, NAD+ synthase (COG0171; EC 6.3.1.5): NTHER_RS09085 (WP_238526153.1, 248 aa)
  deamido-NAD(+) + NH4(+) + ATP = AMP + diphosphate + NAD(+) + H(+)
- PncC, Nicotinamide mononucleotide deamidase (COG1546; EC 3.5.1.42): NTHER_RS07445 (WP_012447926.1, 406 aa)
  beta-nicotinamide D-ribonucleotide + H2O = nicotinate beta-D-ribonucleotide + NH4(+)
Not found in this genome: NadR (COG1056), NadR3 (COG3172)
